Organism: Salimicrobium halophilum. Proteins placed by automatic annotation (unreviewed entries).

Other members. Genes: SAMN04490247_1230 (A0A1G8S3A6), SAMN04490247_1518 (A0A1G8STM4)

Pathway: sucrose metabolism (glycan biosynthesis) in Salimicrobium halophilum.
